Organism: Cenchrus purpureus
Source: MapMan bin assignment (PLAZA 5.0)

Genes assigned to this bin (2):
- GWHGAORA056173
- GWHGAORA027759

MapMan bin: Nucleotide metabolism > purines > catabolism > S-allantoin synthase (TTL)
Identifier: 6.1.5.6
Parent bin: Nucleotide metabolism > purines > catabolism
